MapMan bin: Protein biosynthesis > ribosome biogenesis > small ribosomal subunit (SSU) > SSU proteome > component RPS27a
Species: Cardamine hirsuta
Database: MapMan bin assignment (PLAZA 5.0)
Identifier: 17.1.3.1.29
Parent bin: Protein biosynthesis > ribosome biogenesis > small ribosomal subunit (SSU) > SSU proteome

Genes assigned to this bin (3):
- CARHR023850
- CARHR124610
- CARHR172580
